Auxin signalling

Organism: Pisum sativum
Source: Plant Reactome R-PSA-5608118; GO: auxin-activated signaling pathway (GO:0009734)

Inferred computationally, by protein orthology, from the curated rice pathway; names of forms and residue numbers follow that pathway's proteins.

Parent pathway: Hormone signaling, transport, and metabolism; Regulation of seed size

Steps (the source gives no order; links and order are inferred where one step's product is used by another):

Step 1. IAA efflux into nucleus
PIN/IAA [cytosol] => IAA [nucleoplasm]
Where:
  PIN/IAA = complex of PIN protein, IAA
  PIN protein = any of Homologues of PIN 1 (LOC_OS02G50960), Psat3g080160
  Homologues of PIN 1 (LOC_OS02G50960) = any of Psat7g003040, Psat1g032680
  IAA = indole-3-acetic acid
Next: step 2

Step 2. TIRI-IAA-AUX/IAA interaction (Auxin binds TIR1 and Aux/IAA)
IAA + AUX/IAA protein + TIR1/AFB like => TIR1-IAA-AUX/IAA complex
Takes place in: nucleoplasm
Where:
  AUX/IAA protein = any of Homologues of IAA/AUX (LOC_Os06g22870), Psat6g062640, Homologues of OsIAA11, Homologues of OsIAA17 - Auxin-responsive Aux/IAA gene family member (LOC_OS05G14180), Homologues of OsIAA18 - Auxin-responsive Aux/IAA gene family member (LOC_OS05G44810), Homologues of OsIAA4 - Auxin-responsive Aux/IAA gene family member (LOC_OS01G18360), Homologues of OsIAA8 - Auxin-responsive Aux/IAA gene family member (LOC_OS02G49160)
  Homologues of IAA/AUX (LOC_Os06g22870) = any of Psat5g297360, Psat7g014720
  Homologues of OsIAA11 = any of Psat6g139440, Psat6g057880, Psat6g146040
  Homologues of OsIAA17 - Auxin-responsive Aux/IAA gene family member (LOC_OS05G14180) = any of Psat5g297360, Psat7g014720
  Homologues of OsIAA18 - Auxin-responsive Aux/IAA gene family member (LOC_OS05G44810) = any of Psat5g295600, Psat4g197240
  Homologues of OsIAA4 - Auxin-responsive Aux/IAA gene family member (LOC_OS01G18360) = any of Psat3g016840, Psat4g020800, Psat6g158720
  Homologues of OsIAA8 - Auxin-responsive Aux/IAA gene family member (LOC_OS02G49160) = any of Psat3g016840, Psat6g158720
  TIR1/AFB like = any of Psat2g067640, Homologues of TIR1, Psat3g094360
  Homologues of TIR1 = any of Psat3g024480, Psat6g167560
  TIR1-IAA-AUX/IAA complex = complex of AUX/IAA protein, TIR1/AFB like, IAA
Next: step 3

Step 3. Ubiquitination and degradation of AUX/IAA
Inputs: TIR1-IAA-AUX/IAA complex
Takes place in: nucleoplasm

Step 4. ARF inactivation by AUX/IAA
ARF + AUX/IAA protein => AUX/IAA-ARF complex
Takes place in: nucleoplasm
Where:
  ARF = any of Psat7g038760, Homologues of ARF (LOC_Os10g33940), Homologues of ARF (LOC_Os06g47150), Homologues of ARF (LOC_Os06g46410), Homologues of ARF15, Homologues of ARF (LOC_Os04g59430), Homologues of ARF12, Psat1g223720
  Homologues of ARF (LOC_Os10g33940) = any of Psat0s3594g0040, Psat3g042760, Psat3g043080, Psat5g210680, Psat5g054160, Psat6g183360, Psat3g042800, Psat6g070800, Psat5g054120, Psat5g280080, Psat3g042920, Psat3g043720, Psat3g043840
  Homologues of ARF (LOC_Os06g47150) = any of Psat0s3594g0040, Psat3g042760, Psat7g218360, Psat3g043080, Psat5g210680, Psat6g183360, Psat6g070800, Psat5g054160, Psat3g042800, Psat5g054120, Psat5g280080, Psat3g042920, Psat7g218320, Psat3g043720, Psat3g043840
  Homologues of ARF (LOC_Os06g46410) = any of Psat1g192000, Psat7g078800
  Homologues of ARF15 = any of Psat7g116760, Psat1g202240
  Homologues of ARF (LOC_Os04g59430) = any of Psat5g048760, Psat5g135840
  Homologues of ARF12 = any of Psat2g042360, Psat5g144000
  AUX/IAA-ARF complex = complex of ARF, AUX/IAA protein

Step 5. ROP activation
ROP-GDP (LOC_Os02g58730-GDP) => ROP-GTP (LOC_Os02g58730-GTP)
Takes place in: cytosol
Activated by: Psat4g137560
Where:
  ROP-GDP (LOC_Os02g58730-GDP) = complex of Psat7g175960, GDP
  ROP-GTP (LOC_Os02g58730-GTP) = complex of Psat7g175960, GTP

Step 6. Clathrin-mediated endocytosis of PIN protein
PIN [plasma membrane] => PIN protein [endosome]
Where:
  PIN = any of Homologues of PIN 1 (LOC_OS02G50960), Psat3g080160

Members (45): Psat0s3594g0040, Psat1g032680, Psat1g192000, Psat1g202240, Psat1g223720, Psat2g042360, Psat2g067640, Psat3g016840, Psat3g024480, Psat3g042760, Psat3g042800, Psat3g042920, Psat3g043080, Psat3g043720, Psat3g043840, Psat3g080160, Psat3g094360, Psat4g020800, Psat4g137560, Psat4g197240, Psat5g048760, Psat5g054120, Psat5g054160, Psat5g135840, Psat5g144000, Psat5g210680, Psat5g280080, Psat5g295600, Psat5g297360, Psat6g057880, Psat6g062640, Psat6g070800, Psat6g139440, Psat6g146040, Psat6g158720, Psat6g167560, Psat6g183360, Psat7g003040, Psat7g014720, Psat7g038760, Psat7g078800, Psat7g116760, Psat7g175960, Psat7g218320, Psat7g218360